Organism: Lathyrus sativus

Inferred computationally, by protein orthology, from the curated rice pathway; names of forms and residue numbers follow that pathway's proteins.

Steps, following the curated links (steps without a link are placed after those that make their inputs):

Step 1. UDP-glucose + 2 NAD+ + H2O -->UDP-glucuronate + 2 NADH + 2 H+
Reaction: UDP-Glc + 2 NAD+ + H2O => UDP-GlcA + 2 H+ + 2 NADH
Takes place in: cytosol
Catalyst: gene-LATHSAT_LOCUS5961, UDP-glucose 6-dehydrogenase activity (EC 1.1.1.22)
Where:
  UDP-Glc = UDP-alpha-D-glucose(2-)
  UDP-GlcA = UDP-alpha-D-glucuronate(3-)

Step 2. Transport of UDP-glucuronate from cyt to golgi lumen
Reaction: UDP-GlcA [cytosol] => UDP-GlcA [Golgi lumen]
Catalyst: Homologues of UUAT1 [Golgi membrane], UDP-glucuronate transmembrane transporter activity
Where:
  Homologues of UUAT1 = any of gene-LATHSAT_LOCUS7473, gene-LATHSAT_LOCUS19658, gene-LATHSAT_LOCUS27212, gene-LATHSAT_LOCUS19039

Step 3. UDP-D-glucuronate + H+ -->UDP-D-xylose + CO2
Reaction: H+ + UDP-GlcA => UDP-Xyl + CO2
Takes place in: Golgi lumen
Catalyst: gene-LATHSAT_LOCUS28497, UDP-D-apiose synthase activity
Where:
  UDP-Xyl = UDP-alpha-D-xylose(2-)

Step 4. L-arabinose-->beta-L-arabinose 1-phosphate
Reaction: L-arabinose + ATP => beta-L-arabinose 1-phosphate + ADP
Takes place in: cytosol
Catalyst: gene-LATHSAT_LOCUS22903, L-arabinokinase activity (EC 2.7.1.46)
Where:
  L-arabinose = L-arabinopyranose
Next: step 5

Step 5. beta-L-arabinose 1-phosphate+UTP->UDP-L-arabinose+diphosphate
Reaction: UTP + beta-L-arabinose 1-phosphate + H+ => PPi + UDP-beta-L-arabinopyranose
Takes place in: cytosol
Catalyst: gene-LATHSAT_LOCUS20472, L-arabinokinase activity (EC 2.7.1.46)

Step 6. UDP-arabinofuranose->UDP-L-arabinose
Reaction: UDP-beta-L-arabinofuranose => UDP-beta-L-arabinopyranose
Takes place in: cytosol
Catalyst: UAM [Golgi membrane], UDP-arabinopyranose mutase activity (EC 5.4.99.30)
Where:
  UAM = complex of Homologues of UAM1/RGP1, gene-LATHSAT_LOCUS11330, Ghost homologue of UAM3/RGP3
  Homologues of UAM1/RGP1 = any of gene-LATHSAT_LOCUS2998, gene-LATHSAT_LOCUS9734

Step 7. UDP-L-arabinopyranose->UDP-Xyl
Reaction: UDP-beta-L-arabinopyranose => UDP-Xyl
Takes place in: Golgi lumen
Catalyst: Homologues of UEL-1 [Golgi membrane], UDP-arabinose 4-epimerase activity (EC 5.1.3.5)
Where:
  Homologues of UEL-1 = any of gene-LATHSAT_LOCUS30689, gene-LATHSAT_LOCUS1266

Step 8. UDP-Xyl->UDP-L-arabinopyranose
Reaction: UDP-Xyl => UDP-beta-L-arabinopyranose
Takes place in: Golgi lumen

Step 9. UDP-L-arabinose--->UDP-arabinofuranose
Reaction: UDP-beta-L-arabinopyranose => UDP-beta-L-arabinofuranose
Takes place in: cytosol

Step 10. transport of UDP-AraF from cyt to Golgi
Reaction: UDP-beta-L-arabinofuranose [cytosol] => UDP-beta-L-arabinofuranose [Golgi lumen]
Catalyst: Homologues of UAfT-1 [Golgi membrane], arabinose transmembrane transporter activity
Where:
  Homologues of UAfT-1 = any of gene-LATHSAT_LOCUS21579, gene-LATHSAT_LOCUS3915, gene-LATHSAT_LOCUS16813

Participating genes (16): gene-LATHSAT_LOCUS11330, gene-LATHSAT_LOCUS1266, gene-LATHSAT_LOCUS16813, gene-LATHSAT_LOCUS19039, gene-LATHSAT_LOCUS19658, gene-LATHSAT_LOCUS20472, gene-LATHSAT_LOCUS21579, gene-LATHSAT_LOCUS22903, gene-LATHSAT_LOCUS27212, gene-LATHSAT_LOCUS28497, gene-LATHSAT_LOCUS2998, gene-LATHSAT_LOCUS30689, gene-LATHSAT_LOCUS3915, gene-LATHSAT_LOCUS5961, gene-LATHSAT_LOCUS7473, gene-LATHSAT_LOCUS9734

Name of the pathway: UDP-L-arabinose biosynthesis and transport
Plant Reactome R-LST-1119574; GO: UDP-L-arabinose biosynthetic process (GO:0033358)

Part of: Carbohydrate metabolism